EMBL GEMs Domibacillus indicus SD 111: Fatty acid activation
Organism: Domibacillus indicus SD 111
3 reactions and 3 genes.
The model file names no subsystems; reactions are grouped by the subsystem or pathway that their identifiers have in BiGG, VMH, KEGG or MetaCyc, so a group may be only a fragment of its pathway.

reaction | equation | compartment | EC | gene rule | PMID
FACOAL160: Fatty acid  CoA ligase  hexadecanoate | ATP + CoA + Hexadecanoate (n-C16:0) → AMP + Palmitoyl-CoA (n-C16:0CoA) + Diphosphate | cytosol | 6.2.1.3 | WP_046174013.1 or WP_046175400.1 or WP_052712066.1 | -
FACOAL161: Fatty acid  CoA ligase  hexadecenoate | ATP + CoA + Hexadecenoate (n-C16:1) → AMP + Hexadecenoyl-CoA (n-C16:1CoA) + Diphosphate | cytosol | - | WP_046174013.1 or WP_046175400.1 or WP_052712066.1 | -
FACOAL181: Fatty acid  CoA ligase  octadecenoate | ATP + CoA + Octadecenoate (n-C18:1) → AMP + Octadecenoyl-CoA (n-C18:1CoA) + Diphosphate | cytosol | - | WP_046174013.1 or WP_046175400.1 or WP_052712066.1 | -

Genes: WP_046174013.1, WP_046175400.1, WP_052712066.1